Azospirillum brasilense Sp 7
============================

Carbohydrate-active enzymes of this genome, by CAZy family (locus or protein name [GenBank protein]).
Taxonomy ID: 192
Lineage: cellular organisms; Bacteria; Pseudomonadati; Pseudomonadota; Alphaproteobacteria; Rhodospirillales; Azospirillaceae; Azospirillum
Glycoside Hydrolases (GH) in 52 proteins; GlycosylTransferases (GT) in 113 proteins; Carbohydrate Esterases (CE) in 5 proteins; Carbohydrate-Binding Modules (CBM) in 8 proteins

GH1 (5): AMK58_23305 [ALJ38722.1]; AMK58_23310 [ALJ38723.1]; AMK58_25000 [ALJ38782.1]; AMK58_23565 [ALJ38464.1]; AMK58_14730 [ALJ36782.1]
GH2 (1): AMK58_22585 [ALJ38297.1]
GH3 (2): AMK58_18660 [ALJ37482.1]; AMK58_16800 [ALJ37157.1]
GH4 (1): AMK58_23570 [ALJ38465.1]
GH5 (3): AMK58_20535 [ALJ37806.1]; AMK58_26700 [ALJ39073.1]; AMK58_09480 [ALJ35637.1]
GH10 (1): AMK58_20525 [ALJ37804.1]
GH12 (1): AMK58_27045 [ALJ39133.1]
GH13 (5): AMK58_08880 [ALJ35528.1]; AMK58_11270 [ALJ35949.1]; AMK58_23825 [ALJ38512.1]; AMK58_17420 [ALJ37259.1]; AMK58_15015 [ALJ36835.1]
GH13+GH13 (1): AMK58_05665 [ALJ34948.1]
GH15 (1): AMK58_22070 [ALJ38211.1]
GH17 (1): AMK58_13225 [ALJ36298.1]
GH17+GT2 (2): AMK58_09780 [ALJ35685.1]; AMK58_08435 [ALJ35445.1]
GH23 (8): AMK58_20415 [ALJ37786.1]; AMK58_26720 [ALJ39077.1]; AMK58_07415 [ALJ35271.1]; AMK58_17395 [ALJ37255.1]; AMK58_04840 [ALJ34798.1]; AMK58_09560 [ALJ35650.1]; AMK58_20070 [ALJ37724.1]; AMK58_15890 [ALJ36990.1]
GH24 (1): AMK58_13165 [ALJ36618.1]
GH77 (1): AMK58_08860 [ALJ35524.1]
GH102 (2): AMK58_00470 [ALJ34009.1]; AMK58_18535 [ALJ37459.1]
GH103 (1): AMK58_05030 [ALJ34832.1]
GH133 (1): AMK58_04135 [ALJ34675.1]
GH141 (3): AMK58_19985 [ALJ37715.1]; AMK58_29210 [ALJ39580.1]; AMK58_12385 [ALJ36151.1]
GHnc (5): AMK58_26255 [ALJ38992.1]; AMK58_18800 [ALJ37502.1]; AMK58_09635 [ALJ35660.1]; AMK58_17995 [ALJ37362.1]; AMK58_24045 [ALJ38547.1]
GT1 (2): AMK58_00210 [ALJ33965.1]; AMK58_00225 [ALJ33968.1]
GT2 (28): AMK58_11120 [ALJ35922.1]; AMK58_24620 [ALJ38647.1]; AMK58_07205 [ALJ35229.1]; AMK58_17790 [ALJ37327.1]; AMK58_29030 [ALJ39547.1]; AMK58_28805 [ALJ39504.1]; AMK58_12400 [ALJ36154.1]; AMK58_20555 [ALJ37810.1]; AMK58_28755 [ALJ39498.1]; AMK58_29290 [ALJ39596.1]; AMK58_07155 [ALJ35220.1]; AMK58_07145 [ALJ35218.1]; AMK58_12680 [ALJ36206.1]; AMK58_29045 (fragment) [ALJ39550.1]; AMK58_23330 [ALJ38430.1]; AMK58_28835 [ALJ39510.1]; AMK58_25200 [ALJ38810.1]; AMK58_28955 (fragment) [ALJ39532.1]; AMK58_09060 [ALJ35560.1]; AMK58_20190 [ALJ37745.1]; AMK58_12405 [ALJ36155.1]; AMK58_02490 [ALJ34382.1]; AMK58_24615 [ALJ38646.1]; AMK58_24570 (fragment) [ALJ38638.1]; AMK58_23035 [ALJ38377.1]; AMK58_28815 [ALJ39506.1]; AMK58_29070 [ALJ39555.1]; AMK58_11580 [ALJ36008.1]
GT2+GT11 (1): AMK58_14470 [ALJ36731.1]
GT2+GTnc (2): AMK58_29015 [ALJ39544.1]; AMK58_28880 [ALJ39518.1]
GT4 (28): AMK58_28735 [ALJ39494.1]; AMK58_12375 [ALJ36149.1]; AMK58_24995 (fragment) [ALJ38781.1]; AMK58_29040 [ALJ39549.1]; AMK58_29190 [ALJ39576.1]; AMK58_28915 [ALJ39524.1]; AMK58_21975 [ALJ38194.1]; AMK58_03055 [ALJ34485.1]; AMK58_12365 [ALJ36147.1]; AMK58_14475 [ALJ38009.1]; AMK58_04465 [ALJ34734.1]; AMK58_28890 [ALJ39519.1]; AMK58_12370 [ALJ36148.1]; AMK58_20565 [ALJ37812.1]; AMK58_07135 [ALJ35216.1]; AMK58_00195 [ALJ33962.1]; AMK58_28820 [ALJ39507.1]; AMK58_00205 [ALJ33964.1]; AMK58_05070 [ALJ34840.1]; AMK58_23015 [ALJ38373.1]; AMK58_29035 [ALJ39548.1]; AMK58_10815 [ALJ35866.1]; AMK58_09220 [ALJ36554.1]; AMK58_28745 [ALJ39496.1]; AMK58_28765 (fragment) [ALJ39500.1]; AMK58_20560 [ALJ37811.1]; AMK58_21985 [ALJ38196.1]; AMK58_23025 [ALJ38375.1]
GT4+GT17 (1): AMK58_14480 [ALJ36732.1]
GT4+GT2 (1): AMK58_28990 [ALJ39539.1]
GT5 (1): AMK58_01310 [ALJ34162.1]
GT7 (1): AMK58_20370 (fragment) [ALJ37778.1]
GT9 (2): AMK58_26355 [ALJ39011.1]; AMK58_05240 [ALJ34870.1]
GT10 (1): AMK58_20385 [ALJ37781.1]
GT11+GT2+GT2 (1): AMK58_28830 [ALJ39509.1]
GT17 (1): AMK58_21215 [ALJ37928.1]
GT19 (1): AMK58_06320 [ALJ35067.1]
GT20 (1): AMK58_04485 [ALJ34738.1]
GT26 (2): AMK58_20515 [ALJ37803.1]; AMK58_22020 [ALJ38203.1]
GT28 (1): AMK58_03925 [ALJ34638.1]
GT30 (1): AMK58_10825 [ALJ35868.1]
GT32 (1): AMK58_10155 [ALJ35756.1]
GT35 (1): AMK58_17290 [ALJ37237.1]
GT41 (14): AMK58_24360 [ALJ38603.1]; AMK58_14500 [ALJ36736.1]; AMK58_14485 [ALJ36733.1]; AMK58_27800 (fragment) [ALJ39271.1]; AMK58_18950 [ALJ37530.1]; AMK58_27810 (fragment) [ALJ39273.1]; AMK58_05430 [ALJ34905.1]; AMK58_14300 [ALJ36703.1]; AMK58_16500 [ALJ37103.1]; AMK58_24935 [ALJ38771.1]; AMK58_17710 [ALJ37314.1]; AMK58_27805 (fragment) [ALJ39272.1]; AMK58_20175 [ALJ37742.1]; AMK58_20375 [ALJ37779.1]
GT51 (5): AMK58_03030 [ALJ34480.1]; AMK58_13120 [ALJ36279.1]; AMK58_26985 [ALJ39121.1]; AMK58_10705 [ALJ35846.1]; AMK58_02605 [ALJ34405.1]
GT119 (2): AMK58_14660 [ALJ36768.1]; AMK58_03930 [ALJ34639.1]
GTnc (6): AMK58_14460 [ALJ36729.1]; AMK58_04865 [ALJ34802.1]; AMK58_18370 [ALJ37428.1]; AMK58_14495 [ALJ36735.1]; AMK58_28870 [ALJ39516.1]; AMK58_25835 [ALJ38920.1]
CE4 (3): AMK58_23295 [ALJ38425.1]; AMK58_04155 [ALJ34679.1]; AMK58_02445 [ALJ34374.1]
CE9 (1): AMK58_10545 [ALJ36573.1]
CE11 (1): AMK58_03885 [ALJ34631.1]
CBM48+GH13 (3): AMK58_20485 [ALJ37797.1]; AMK58_08870 [ALJ35526.1]; AMK58_04130 [ALJ36477.1]
CBM48+GH13+GH77 (1): AMK58_15020 [ALJ36836.1]
CBM50 (2): AMK58_09905 [ALJ35708.1]; AMK58_16575 [ALJ37115.1]
CBM50+CBM50 (1): AMK58_16860 [ALJ38040.1]
CBMnc+GH13 (1): AMK58_08875 [ALJ35527.1]